Lactobacillus kisonensis DSM 19906 = JCM 15041 (Tjmoutinho/Lactobacillus): Benzoate degradation
Organism: Lentilactobacillus kisonensis DSM 19906 = JCM 15041
5 reactions and 5 genes.
The model file names no subsystems; reactions are grouped by the subsystem or pathway that their identifiers have in BiGG, VMH, KEGG or MetaCyc, so a group may be only a fragment of its pathway.

reaction | equation | compartment | EC | gene rule | PMID
rxn01452_c: (S)-3-Hydroxybutanoyl-CoA:NADP+ oxidoreductase | NADP + (S)-3-Hydroxybutyryl-CoA ⇌ NADPH + H+ + Acetoacetyl-CoA | cytosol | 1.1.1.157 | (1423766_._4_._peg_._2530 or 1423766_._4_._peg_._358) or (1423766_._4_._peg_._2530 or 1423766_._4_._peg_._358) | -
rxn11610_c: rxn11610 | H2O + 4-Carboxy-2-hydroxymuconate semialdehyde ⇌ Formate + H+ + 4-Methylene-2-oxoglutarate | cytosol | 3.7.1.- | 1423766_._4_._peg_._680 | -
rxn02483_c: 4-Carboxymuconolactone carboxy-lyase | H+ + 4-Carboxymuconolactone → CO2 + 3-oxoadipate-enol-lactone | cytosol | 4.1.1.44 | 1423766_._4_._peg_._1240 or 1423766_._4_._peg_._2208 | -
rxn03873_c: rxn03873 | 2 H2O + 6-Ketoxycyclohex-1-ene-1-carboxyl-CoA ⇌ H+ + 3-Hydroxypimelyl-CoA | cytosol | 3.7.1.-, 3.7.1.21 | 1423766_._4_._peg_._680 | -
rxn00963_c: 4-hydroxybenzoate,NADPH:oxygen oxidoreductase (1-hydroxylating, decarboxylating) | H2O + NADP + CO2 + Quinol → NADPH + O2 + 2 H+ + 4-Hydroxybenzoate | cytosol | 1.14.13.64 | - | -

Genes: 1423766_._4_._peg_._2530, 1423766_._4_._peg_._358, 1423766_._4_._peg_._680, 1423766_._4_._peg_._1240, 1423766_._4_._peg_._2208